Pathway: Fructose and mannose metabolism - Denitrovibrio acetiphilus
KEGG pathway dap00051
Organism: Denitrovibrio acetiphilus (Prokaryotes > Bacteria > Deferribacterota > Denitrovibrio)
Projected from a reference pathway through KEGG orthologs, so not all of it need apply to this organism.
Class: Metabolism > Carbohydrate metabolism

GDP-6-deoxy-Tal biosynthesis, GDP-Man => GDP-6-deoxy-Tal (module M01019, complete in this genome):
1. GDP-mannose => GDP-4-dehydro-6-deoxy-D-mannose. GDP-mannose <=> GDP-4-dehydro-6-deoxy-D-mannose + H2O (R00888, EC 4.2.1.47). Catalysed by GDPmannose 4,6-dehydratase: Dacet_2788, Dacet_2692.
2. GDP-4-dehydro-6-deoxy-D-mannose => GDP-6-deoxy-D-talose. GDP-6-deoxy-D-talose + NAD+ <=> GDP-4-dehydro-6-deoxy-D-mannose + NADH + H+ (R03396, EC 1.1.1.135). Catalysed by GDP-6-deoxy-D-talose 4-dehydrogenase: Dacet_2693. Alternatively: GDP-6-deoxy-D-talose + NADP+ <=> GDP-4-dehydro-6-deoxy-D-mannose + NADPH + H+ (R03398, EC 1.1.1.135). Catalysed by GDP-6-deoxy-D-talose 4-dehydrogenase: Dacet_2693.

GDP-Man biosynthesis, Man => GDP-Man (module M01015, partly present):
1. D-Mannose => D-Mannose 6-phosphate. Reaction R01326. No gene is listed for this step.
2. D-Mannose 6-phosphate <=> D-Mannose 1-phosphate (R01818, EC 5.4.2.8). Catalysed by phosphomannomutase: Dacet_2679, Dacet_2790; phosphomannomutase / phosphoglucomutase: Dacet_0873; mannose-1-phosphate guanylyltransferase / phosphomannomutase: Dacet_0438.
3. D-Mannose 1-phosphate => GDP-mannose. GTP + D-Mannose 1-phosphate <=> Diphosphate + GDP-mannose (R00885, EC 2.7.7.13). Catalysed by mannose-1-phosphate guanylyltransferase: Dacet_2680, Dacet_2777, Dacet_2789; mannose-1-phosphate guanylyltransferase / phosphomannomutase: Dacet_0438.

Further reactions:
D-Fructose => D-Fructose 6-phosphate. ATP + D-Fructose <=> ADP + D-Fructose 6-phosphate (R00760, EC 2.7.1.4). Catalysed by fructokinase: Dacet_2942.
D-Fructose 6-phosphate => D-Fructose 1,6-bisphosphate. ATP + D-Fructose 6-phosphate <=> ADP + D-Fructose 1,6-bisphosphate (R00756, EC 2.7.1.11). Catalysed by 6-phosphofructokinase 1: Dacet_1153.
D-Fructose 1,6-bisphosphate => D-Fructose 6-phosphate. D-Fructose 1,6-bisphosphate + H2O <=> D-Fructose 6-phosphate + Orthophosphate (R00762, EC 3.1.3.11). Catalysed by fructose-1,6-bisphosphatase I: Dacet_1522.
D-Fructose 1,6-bisphosphate <=> D-Glyceraldehyde 3-phosphate. D-Fructose 1,6-bisphosphate <=> Glycerone phosphate + D-Glyceraldehyde 3-phosphate (R01068, EC 4.1.2.13). Catalysed by fructose-bisphosphate aldolase, class II: Dacet_2524.
D-Glyceraldehyde 3-phosphate <=> Glycerone phosphate (R01015, EC 5.3.1.1). Catalysed by triosephosphate isomerase (TIM): Dacet_2978.
D-Fructose 1-phosphate <=> Glycerone phosphate + D-Glyceraldehyde (R02568, EC 4.1.2.13). Catalysed by fructose-bisphosphate aldolase, class II: Dacet_2524.
D-Mannose => D-Mannose 6-phosphate. Protein N(pi)-phospho-L-histidine + D-Mannose <=> Protein histidine + D-Mannose 6-phosphate (R02630, EC 2.7.1.191). Catalysed by mannose PTS system EIIA component: Dacet_1314; mannose PTS system EIID component: Dacet_1317.
L-Fuculose 1-phosphate => (S)-Lactaldehyde + Glycerone phosphate. L-Fuculose 1-phosphate <=> Glycerone phosphate + (S)-Lactaldehyde (R02262, EC 4.1.2.17). Catalysed by L-fuculose-phosphate aldolase: Dacet_2113.
D-Allose 6-phosphate <=> D-Allulose 6-phosphate (R09030, EC 5.3.1.6). Catalysed by ribose 5-phosphate isomerase B: Dacet_1918.

Modules complete in this genome:
GDP-6-deoxy-Tal biosynthesis, GDP-Man => GDP-6-deoxy-Tal (M01019)
